L-proline biosynthesis in Camponotus floridanus

Class: Amino-acid biosynthesis. Proteins placed by automatic annotation (unreviewed entries).

Sub-pathway: L-glutamate 5-semialdehyde from L-glutamate
Step 2 of 2: glutamate-5-semialdehyde dehydrogenase (EC 1.2.1.41); glutamate 5-kinase (EC 2.7.2.11). Genes: EAG_10746 (E2AXK1)
  L-glutamate 5-semialdehyde + phosphate + NADP(+) = L-glutamyl 5-phosphate + NADPH + H(+) [RHEA:19541]
  L-glutamate + ATP = L-glutamyl 5-phosphate + ADP [RHEA:14877]

Sub-pathway: L-glutamate 5-semialdehyde from L-ornithine
Step 1 of 1: ornithine aminotransferase (EC 2.6.1.13). Genes: EAG_14913 (E2AMK3), EAG_14914 (E2AMK4)
  a 2-oxocarboxylate + L-ornithine = L-glutamate 5-semialdehyde + an L-alpha-amino acid [RHEA:13877]

Sub-pathway: L-proline from L-glutamate 5-semialdehyde
Step 1 of 1: pyrroline-5-carboxylate reductase (EC 1.5.1.2). Genes: EAG_02265 (E1ZX14)
  L-proline + NAD(+) = (S)-1-pyrroline-5-carboxylate + NADH + 2 H(+) [RHEA:14105]
  L-proline + NADP(+) = (S)-1-pyrroline-5-carboxylate + NADPH + 2 H(+) [RHEA:14109]
Step 1 of 1: pyrroline-5-carboxylate reductase (EC 1.5.1.2). Genes: EAG_03354 (E2AAJ1)
  L-proline + NADP(+) = (S)-1-pyrroline-5-carboxylate + NADPH + 2 H(+) [RHEA:14109]
  L-proline + NAD(+) = (S)-1-pyrroline-5-carboxylate + NADH + 2 H(+) [RHEA:14105]
